Mismatch repair - Cellulomonas wangsupingiae
KEGG pathway cwn03430
Organism: Cellulomonas wangsupingiae (Prokaryotes > Bacteria > Actinomycetota > Cellulomonas)
Projected from a reference pathway through KEGG orthologs, so not all of it need apply to this organism.
Class: Genetic Information Processing > Replication and repair

[Genes]
* NP075_12900: ATP-dependent DNA helicase UvrD2 [K03657; EC 5.6.2.4]
* NP075_12920: ATP-dependent helicase [K03657; EC 5.6.2.4]
* pcrA (NP075_13230): DNA helicase PcrA [K03657; EC 5.6.2.4]
* NP075_14900: UvrD-helicase domain-containing protein [K03657; EC 5.6.2.4]
* xseA (NP075_04985): exodeoxyribonuclease VII large subunit [K03601; EC 3.1.11.6]
* NP075_04980: exodeoxyribonuclease VII small subunit [K03602; EC 3.1.11.6]
* NP075_06825: single-stranded DNA-binding protein [K03111]
* NP075_18870: single-stranded DNA-binding protein [K03111]
* dnaE (NP075_08210): DNA polymerase III subunit alpha [K02337; EC 2.7.7.7]
* dnaN (NP075_00010): DNA polymerase III subunit beta [K02338; EC 2.7.7.7]
* NP075_16655: DNA polymerase III subunit gamma and tau [K02343; EC 2.7.7.7]
* holA (NP075_11715): DNA polymerase III subunit delta [K02340; EC 2.7.7.7]
* NP075_02965: DNA polymerase III subunit delta' [K02341; EC 2.7.7.7]
* NP075_10925: DEDD exonuclease domain-containing protein [K02342; EC 2.7.7.7]
* ligA (NP075_05720): NAD-dependent DNA ligase LigA [K01972; EC 6.5.1.2]
